Mannan Metabolism in Cellvibrio japonicus Ueda107
Subsystem of EMBL GEMs Cellvibrio japonicus Ueda107, a genome-scale metabolic model of Cellvibrio japonicus Ueda107. It holds 6 reactions and 2 genes.
The model file names no subsystems; reactions are grouped by the subsystem or pathway that their identifiers have in BiGG, VMH, KEGG or MetaCyc, so a group may be only a fragment of its pathway.

1. Hydrolysis of galactomannan (extracellular) (GALMAN600a_e)
   149 H2O + Galactomannan (n=600 repeat units mannose, alpha-1,4 man) → 150 Galactomannan(n=4 repeat units mannose, alpha-1,4 man)  (extracellular space)
   Genes: WP_083766893.1

2. Hydrolysis of galactomannan (extracellular) (GALMAN600b_e)
   99 H2O + Galactomannan (n=600 repeat units mannose, alpha-1,4 man) → 100 Galactomannan(n=6 repeat units mannose, alpha-1,4 man)  (extracellular space)
   Genes: WP_083766893.1

3. Hydrolysis of galactomannan (extracellular) (GALMAN600c_e)
   124 H2O + Galactomannan (n=600 repeat units mannose, alpha-1,4 man) → 75 Galactomannan(n=4 repeat units mannose, alpha-1,4 man) + 50 Galactomannan(n=6 repeat units mannose, alpha-1,4 man)  (extracellular space)
   Genes: WP_083766893.1

4. Hydrolysis of glucomannan (extracellular) (GLCMAN600a_e)
   149 H2O + Glucomannan (n=600 repeat units, glc beta-1,4 man) → 150 Glucomannan (n=4 repeat units, glc beta-1,4 man)  (extracellular space)
   Genes: WP_012488074.1 and WP_083766893.1

5. Hydrolysis of glucomannan (extracellular) (GLCMAN600b_e)
   99 H2O + Glucomannan (n=600 repeat units, glc beta-1,4 man) → 100 Glucomannan (n=6 repeat units, glc beta-1,4 man)  (extracellular space)
   Genes: WP_012488074.1 and WP_083766893.1

6. Hydrolysis of glucomannan (extracellular) (GLCMAN600c_e)
   124 H2O + Glucomannan (n=600 repeat units, glc beta-1,4 man) → 75 Glucomannan (n=4 repeat units, glc beta-1,4 man) + 50 Glucomannan (n=6 repeat units, glc beta-1,4 man)  (extracellular space)
   Genes: WP_012488074.1 and WP_083766893.1

Genes: WP_083766893.1, WP_012488074.1